Heme O biosynthesis in Pontixanthobacter aquaemixtae

Class: Porphyrin-containing compound metabolism. Proteins placed by automatic annotation (unreviewed entries).

Sub-pathway: heme O from protoheme
Step 1 of 1: heme o synthase (EC 2.5.1.141). Genes: ctaB (GRI41_02695, A0A844ZQW8)
  heme b + (2E,6E)-farnesyl diphosphate + H2O = Fe(II)-heme o + diphosphate [RHEA:28070]
